Organism: Ananas comosus
Source: MapMan bin assignment (PLAZA 5.0)

Genes assigned to this bin (4):
Aco000272, Aco002246, Aco013365, Aco015882

MapMan bin: Nutrient uptake > metal homeostasis > iron > regulation > bHLH-IVa-class iron homeostasis regulator
Identifier: 25.4.2.1.7
Parent bin: Nutrient uptake > metal homeostasis > iron > regulation
